Organism: Fundulus heteroclitus. Proteins placed by automatic annotation (unreviewed entries).

Other members. Genes: ENSFHEG00000005137.1 (A0A147ABA3), ENSFHEG00000018120.1 (A0A3Q2PTC9), ENSFHEG00000006559.1 (A0A3Q2QCW7)

Pathway: protein neddylation (protein modification) in Fundulus heteroclitus.
